Glycerophospholipid metabolism in Geosporobacter ferrireducens

Class: Membrane lipid metabolism. Proteins placed by automatic annotation (unreviewed entries).

Member: glycerol-3-phosphate dehydrogenase [NAD(P)(+)] (EC 1.1.1.94); glycerol-3-phosphate dehydrogenase (NAD(+)) (EC 1.1.1.8). Genes: gpsA (Gferi_01840, A0A1D8GC08)
  sn-glycerol 3-phosphate + NAD(+) = dihydroxyacetone phosphate + NADH + H(+) [RHEA:11092]
  sn-glycerol 3-phosphate + NADP(+) = dihydroxyacetone phosphate + NADPH + H(+) [RHEA:11096]
